Organism: Chenopodium quinoa
Source: MapMan bin assignment (MapMan store resource 546)

Genes assigned to this bin (2):
- aur62013963-ra
- aur62019652-ra

MapMan bin: Protein modification > cysteine disulfide formation > endoplasmic reticulum > thiol-disulfide oxidoreductase (ERO)
Identifier: 18.12.1.1
Parent bin: Protein modification > cysteine disulfide formation > endoplasmic reticulum
